Organism: Lapillicoccus jejuensis. Proteins placed by automatic annotation (unreviewed entries).

Member: cytochrome-c oxidase (EC 7.1.1.9). Genes: FB458_3789 (A0A542E5Q1)
  4 Fe(II)-[cytochrome c] + O2 + 8 H(+)(in) = 4 Fe(III)-[cytochrome c] + 2 H2O + 4 H(+)(out) [RHEA:11436]

Pathway: oxidative phosphorylation (energy metabolism) in Lapillicoccus jejuensis.
